Notch signaling pathway - Manis javanica (Malayan pangolin)
KEGG pathway mjv04330
Organism: Manis javanica (Malayan pangolin) (Eukaryotes > Animals > Mammals > Pholidota)
Derived from the reference map by orthology, which does not show that the pathway is active here.
Class: Environmental Information Processing > Signal transduction

The Notch signaling pathway is an evolutionarily conserved, intercellular signaling mechanism essential for proper embryonic development in all metazoan organisms in the Animal kingdom. The Notch proteins (Notch1-Notch4 in vertebrates) are single-pass receptors that are activated by the Delta (or Delta-like) and Jagged/Serrate families of membrane-bound ligands. They are transported to the plasma membrane as cleaved, but otherwise intact polypeptides. Interaction with ligand leads to two additional proteolytic cleavages that liberate the Notch intracellular domain (NICD) from the plasma membrane. The NICD translocates to the nucleus, where it forms a complex with the DNA binding protein CSL, displacing a histone deacetylase (HDAc)-co-repressor (CoR) complex from CSL. Components of an activation complex, such as MAML1 and histone acetyltransferases (HATs), are recruited to the NICD-CSL complex, leading to the transcriptional activation of Notch target genes.

[Interactions and regulation (reference wiring, genes placed by orthology)]
MFNG/RFNG activates and inhibits NOTCH1 group (NOTCH1, NOTCH2, NOTCH3, NOTCH4).
NOTCH1 group activates DTX2 group (DTX2, DTX4, DTX1, DTX3L, DTX3).
NOTCH1 group is linked to RBPJL via Notch intracellular domain.
RBPJL induces expression of HES1/HES5, HEY2/HEY1/HEYL and NRARP.
DLL4/DLL3/DLL1 activates NOTCH1 group.
JAG1/JAG2 activates and inhibits NOTCH1 group.
ADAM17 activates NOTCH1 group.
NUMBL/NUMB inhibits NOTCH1 group.
ITCH inhibits NOTCH1 group by ubiquitination.
The complex of APH1A + PSEN1/PSEN2 + PSENEN + NCSTN activates NOTCH1 group.
The complex of EP300 group (EP300, CREBBP, KAT2A, KAT2B) + MAML1/MAML3/MAML2 activates RBPJL.
DVL3/DVL2/DVL1 inhibits NOTCH1 group.
SPEN inhibits RBPJL.
The complex of HDAC1/HDAC2 + CTBP2/CTBP1 inhibits RBPJL.
HES1 inhibits RBPJL.
The complex of HDAC1/HDAC2 + TLE3 group (TLE3, TLE4, TLE2, 108401765 [GRO]) inhibits RBPJL.
The complex of HDAC1/HDAC2 + CIRSR + NCOR2 inhibits RBPJL.
NRARP inhibits RBPJL.
ATXN1/ATXN1L inhibits RBPJL.

[Genes]
DTX2 (108383782): probable E3 ubiquitin-protein ligase DTX2 isoform X1 [K06058; EC 2.3.2.27]
NCOR2 (108383810): nuclear receptor corepressor 2 isoform X17 [K06065]
DTX4 (108384429): E3 ubiquitin-protein ligase DTX4 isoform X1 [K06058; EC 2.3.2.27]
NUMBL (108384527): numb-like protein isoform X3 [K06057]
RBPJL (108384934): recombining binding protein suppressor of hairless-like protein [K06053]
DTX1 (108386921): E3 ubiquitin-protein ligase DTX1 [K06058; EC 2.3.2.27]
NOTCH1 (108387650): neurogenic locus notch homolog protein 1 isoform X3 [K02599]
KAT2A (108388344): histone acetyltransferase KAT2A isoform X1 [K06062; EC 2.3.1.48]
CTBP2 (108389495): C-terminal-binding protein 2 isoform X1 [K04496; EC 1.1.1.428]
NOTCH2 (108390794): neurogenic locus notch homolog protein 2 [K20994]
ITCH (108391264): E3 ubiquitin-protein ligase Itchy homolog isoform X1 [K05632; EC 2.3.2.26]
ATXN1 (108392328): ataxin-1 [K23616]
DLL4 (108392502): delta-like protein 4 isoform X1 [K06051]
MFNG (108392670): beta-1,3-N-acetylglucosaminyltransferase manic fringe isoform X5 [K05948; EC 2.4.1.222]
HEY2 (108393070): hairy/enhancer-of-split related with YRPW motif protein 2 isoform X1 [K09091]
NOTCH4 (108393800): neurogenic locus notch homolog protein 4 isoform X1 [K20996]
EP300 (108394315): histone acetyltransferase p300 isoform X1 [K04498; EC 2.3.1.48]
ATXN1L (108394514): ataxin-1-like [K23616]
DLL3 (108394698): delta-like protein 3 [K06051]
RFNG (108395246): beta-1,3-N-acetylglucosaminyltransferase radical fringe [K05948; EC 2.4.1.222]
DVL3 (108395276): segment polarity protein dishevelled homolog DVL-3 isoform X1 [K02353]
CREBBP (108395362): CREB-binding protein isoform X1 [K04498; EC 2.3.1.48]
NUMB (108395376): protein numb homolog isoform X1 [K06057]
PSEN1 (108395378): presenilin-1 [K04505; EC 3.4.23.-]
CTBP1 (108395514): C-terminal-binding protein 1 isoform X1 [K04496; EC 1.1.1.428]
DLL1 (108395741): delta-like protein 1 isoform X1 [K06051]
PSEN2 (108396215): presenilin-2 isoform X1 [K04522; EC 3.4.23.-]
APH1A (108397545): gamma-secretase subunit APH-1A isoform X2 [K06172]
HEY1 (108397627): hairy/enhancer-of-split related with YRPW motif protein 1 isoform X1 [K09091]
TLE3 (108397785): transducin-like enhancer protein 3 isoform X1 [K04497]
ADAM17 (108398652): disintegrin and metalloproteinase domain-containing protein 17 isoform X1 [K06059; EC 3.4.24.86]
TLE4 (108399513): transducin-like enhancer protein 4 isoform X1 [K04497]
HES1 (108399743): transcription factor HES-1 [K06054]
SPEN (108400531): msx2-interacting protein isoform X1 [K25100]
MAML1 (108401189): mastermind-like protein 1 [K06061]
HEYL (108401207): hairy/enhancer-of-split related with YRPW motif-like protein isoform X1 [K09091]
DVL2 (108401217): segment polarity protein dishevelled homolog DVL-2 isoform X1 [K02353]
PSENEN (108401523): gamma-secretase subunit PEN-2 [K06170]
108401765: groucho [K04497]
JAG1 (108402292): protein jagged-1 [K06052]
NCSTN (108402984): nicastrin [K06171]
TLE2 (108403594): transducin-like enhancer protein 2 isoform X1 [K04497]
HDAC1 (108404446): histone deacetylase 1 isoform X1 [K06067; EC 3.5.1.98]
JAG2 (108405743): protein jagged-2 isoform X1 [K21635]
MAML3 (108405866): mastermind-like protein 3 isoform X1 [K06061]
CIRSR (108406520): corepressor interacting with RBPJ 1 isoform X1 [K06066]
DTX3L (108407515): E3 ubiquitin-protein ligase DTX3L isoform X1 [K06058; EC 2.3.2.27]
HDAC2 (108407680): histone deacetylase 2 [K06067; EC 3.5.1.98]
MAML2 (108408545): mastermind-like protein 2 isoform X1 [K06061]
NOTCH3 (108408749): neurogenic locus notch homolog protein 3 isoform X2 [K20995]
DVL1 (108408942): segment polarity protein dishevelled homolog DVL-1 isoform X1 [K02353]
KAT2B (108409855): histone acetyltransferase KAT2B isoform X1 [K06062; EC 2.3.1.48]
DTX3 (108409983): probable E3 ubiquitin-protein ligase DTX3 [K06058; EC 2.3.2.27]
HES5 (118968620): transcription factor HES-5 [K06055]
NRARP (118970424): notch-regulated ankyrin repeat-containing protein [K26480]

[Compounds on the reference map, across all species]
Notch intracellular domain

[Related pathways]
MAPK signaling pathway
